Organism: Belliella baltica DSM 15883, genome GCF_000265405.1 (Bacteroidota); 13 of 14 orthologous groups of one pathway present.

- GlnS, Glutamyl-tRNA synthetase (COG0008; EC 6.1.1.17): BELBA_RS06095 (WP_014771867.1, 512 aa), BELBA_RS15105 (WP_014773554.1, 300 aa)
- HemA, Glutamyl-tRNA reductase (COG0373; EC 1.2.1.70): BELBA_RS17985 (WP_014774106.1, 422 aa)
- HemL, Glutamate-1-semialdehyde aminotransferase (COG0001; EC 5.4.3.8): BELBA_RS00910 (WP_014770870.1, 431 aa)
- HemB, Delta-aminolevulinic acid dehydratase (porphobilinogen synthase) (COG0113; EC 4.2.1.24): BELBA_RS01105 (WP_041779458.1, 323 aa)
- HemC, Porphobilinogen deaminase (COG0181; EC 2.5.1.61): BELBA_RS01540 (WP_014770993.1, 311 aa)
- HemD, Uroporphyrinogen-III synthase (COG1587; EC 4.2.1.75): BELBA_RS03305 (WP_014771334.1, 257 aa)
- HemE, Uroporphyrinogen-III decarboxylase (COG0407; EC 4.1.1.37): BELBA_RS01130 (WP_014770913.1, 341 aa)
- HemF, Coproporphyrinogen III oxidase, oxygen-dependent (COG0408; EC 1.3.3.3): BELBA_RS12975 (WP_014773148.1, 297 aa)
- HemN, Coproporphyrinogen III oxidase, SAM-dependent (COG0635; EC 1.3.98.3): BELBA_RS03320 (WP_014771337.1, 374 aa), BELBA_RS18375 (WP_014774181.1, 452 aa)
- HemY, Protoporphyrinogen IX oxidase (COG1232; EC 1.3.3.4): BELBA_RS14195 (WP_041779391.1, 413 aa)
- HemJ, Protoporphyrinogen oxidase HemJ (COG1981; EC 1.3.99.-): BELBA_RS00020 (WP_014770694.1, 180 aa)
- HemH, Protoheme ferro-lyase (ferrochelatase) (COG0276; EC 4.99.1.1): BELBA_RS06875 (WP_014772014.1, 344 aa)
- CysG2, Siroheme synthase (precorrin-2 oxidase/ferrochelatase domain) (COG1648; EC 1.3.1.76): BELBA_RS03410 (WP_014771355.1, 192 aa)
Not found in this genome: FldA (COG0716)

Pathway or system: Heme biosynthesis.
